Coenzyme A biosynthesis in Moraxella porci DSM 25326

Class: Cofactor biosynthesis. Proteins placed by automatic annotation (unreviewed entries).

Sub-pathway: CoA from (R)-pantothenate
Step 1 of 5: pantothenate kinase (EC 2.7.1.33). Genes: coaX (B0681_07160, A0A1T0CQ60)
  (R)-pantothenate + ATP = (R)-4'-phosphopantothenate + ADP + H(+) [RHEA:16373]
Step 3 of 5: phosphopantothenoylcysteine decarboxylase (EC 4.1.1.36); phosphopantothenate--cysteine ligase (CTP) (EC 6.3.2.5). Genes: coaBC (B0681_00010, A0A1T0CVE6)
  N-[(R)-4-phosphopantothenoyl]-L-cysteine + H(+) = (R)-4'-phosphopantetheine + CO2 [RHEA:16793]
  (R)-4'-phosphopantothenate + L-cysteine + CTP = N-[(R)-4-phosphopantothenoyl]-L-cysteine + CMP + diphosphate + H(+) [RHEA:19397]
Step 4 of 5: pantetheine-phosphate adenylyltransferase (EC 2.7.7.3). Genes: coaD (B0681_02785, A0A1T0CUS3)
  (R)-4'-phosphopantetheine + ATP + H(+) = 3'-dephospho-CoA + diphosphate [RHEA:19801]
Step 5 of 5: dephospho-CoA kinase (EC 2.7.1.24). Genes: coaE (B0681_08040, A0A1T0CNK3)
  3'-dephospho-CoA + ATP = ADP + CoA + H(+) [RHEA:18245]
